Organism: Magnolia biondii
Source: MapMan bin assignment (PLAZA 5.0)

Genes assigned to this bin (3):
- MBI02_g05667_MAGBIO
- MBI05_g26520_MAGBIO
- MBI16_g17836_MAGBIO

MapMan bin: RNA processing > RNA modification > dihydrouridylation > tRNA dihydrouridine synthase
Identifier: 16.5.4.1
Parent bin: RNA processing > RNA modification > dihydrouridylation
